Fatty acid biosynthesis in Naegleria gruberi strain NEG-M
Subsystem of Path2Models BMID000000141642, a genome-scale metabolic model of Naegleria gruberi strain NEG-M. It holds 15 reactions and 14 genes.
The model assigns no subsystems; reactions are grouped by the KEGG pathway of their KEGG reaction, so a group may be only a fragment of its pathway. Arrows are two-way because the pipeline did not curate directions.

reaction | equation | compartment | EC | gene rule | PMID
Palmitate:CoA ligase (AMP-forming) | diphosphate(3-) + AMP + palmitoyl-CoA <=> palmitate + CoA + ATP | intracellular | 6.2.1.12, 6.2.1.3 | NAEGRDRAFT_32648 or NAEGRDRAFT_32809 or NAEGRDRAFT_39155 or NAEGRDRAFT_78419 or NAEGRDRAFT_73120 or NAEGRDRAFT_75947 | -
R07763 | H(+) + 3-Oxostearoyl-[acp] + NADPH <=> 3-Hydroxyoctadecanoyl-[acp] + NADP(+) | intracellular | 1.1.1.100 | NAEGRDRAFT_80123 | -
R07764 | H2O + (2E)-Octadecenoyl-[acp] <=> 3-Hydroxyoctadecanoyl-[acp] | intracellular | 4.2.1.134 | NAEGRDRAFT_35609 | -
R07765 | H(+) + NADH(2-) + (2E)-Octadecenoyl-[acp] <=> Octadecanoyl-[acyl-carrier protein] + NAD(+) | intracellular | 1.3.1.93 | NAEGRDRAFT_83127 | -
Acyl-[acyl-carrier-protein],hydrogen-donor:oxygen oxidoreductase | Oleoyl-[acyl-carrier protein] + 2 H2O + an oxidized electron acceptor <=> Octadecanoyl-[acyl-carrier protein] + AH2 + dioxygen | intracellular | 1.14.19.2 | NAEGRDRAFT_39026 | -
R07762 | CO(2) + 3-Oxostearoyl-[acp] + holo-[acyl-carrier protein] <=> carboxyacetyl-[acyl-carrier protein] + palmitoyl-[acyl-carrier protein] | intracellular | 2.3.1.179, 2.3.1.199, 2.3.1.41 | NAEGRDRAFT_70689 or NAEGRDRAFT_60888 | -
Tetradecanoyl-[acyl-carrier protein]:malonyl-[acyl-carrier-protein] C-acyltransferase (decarboxylating) | CO(2) + 3-oxopalmitoyl-[acyl-carrier protein] + holo-[acyl-carrier protein] <=> carboxyacetyl-[acyl-carrier protein] + myristoyl-[acyl-carrier protein] | intracellular | 2.3.1.179, 2.3.1.180, 2.3.1.41, 2.3.1.85, 2.3.1.86 | NAEGRDRAFT_70689 | -
dodecanoyl-[acyl-carrier-protein]:malonyl-[acyl-carrier-protein] C-acyltransferase (decarboxylating) | CO(2) + 3-Oxotetradecanoyl-[acp] + holo-[acyl-carrier protein] <=> carboxyacetyl-[acyl-carrier protein] + a dodecanoyl-[acp] | intracellular | 2.3.1.179, 2.3.1.180, 2.3.1.41, 2.3.1.85, 2.3.1.86 | NAEGRDRAFT_70689 | -
Decanoyl-[acyl-carrier protein]:malonyl-[acyl-carrier-protein] C-acyltransferase (decarboxylating) | CO(2) + 3-Oxododecanoyl-[acp] + holo-[acyl-carrier protein] <=> decanoyl-[acyl-carrier protein] + carboxyacetyl-[acyl-carrier protein] | intracellular | 2.3.1.179, 2.3.1.180, 2.3.1.41, 2.3.1.85, 2.3.1.86 | NAEGRDRAFT_70689 | -
Octanoyl-[acyl-carrier protein]:malonyl-[acyl-carrier-protein] C-acyltransferase (decarboxylating) | CO(2) + 3-Oxodecanoyl-[acp] + holo-[acyl-carrier protein] <=> carboxyacetyl-[acyl-carrier protein] + octanoyl-[acyl-carrier protein] | intracellular | 2.3.1.179, 2.3.1.180, 2.3.1.41, 2.3.1.85, 2.3.1.86 | NAEGRDRAFT_70689 | -
hexanoyl-[acyl-carrier protein]:malonyl-[acyl-carrier-protein] C-acyltransferase (decarboxylating) | CO(2) + 3-Oxooctanoyl-[acp] + holo-[acyl-carrier protein] <=> carboxyacetyl-[acyl-carrier protein] + Hexanoyl-[acp] | intracellular | 2.3.1.179, 2.3.1.180, 2.3.1.41, 2.3.1.85, 2.3.1.86 | NAEGRDRAFT_70689 | -
butyryl-[acyl-carrier protein]:malonyl-[acyl-carrier-protein] C-acyltransferase (decarboxylating) | CO(2) + 3-Oxohexanoyl-[acp] + holo-[acyl-carrier protein] <=> carboxyacetyl-[acyl-carrier protein] + Butyryl-[acp] | intracellular | 2.3.1.179, 2.3.1.180, 2.3.1.41, 2.3.1.85, 2.3.1.86 | NAEGRDRAFT_70689 | -
Malonyl-CoA:[acyl-carrier-protein] S-malonyltransferase | CoA + carboxyacetyl-[acyl-carrier protein] <=> malonyl-CoA(5-) + holo-[acyl-carrier protein] | intracellular | 2.3.1.0, 2.3.1.39, 2.3.1.85, 2.3.1.86 | NAEGRDRAFT_62126 | -
Acyl-[acyl-carrier-protein]:malonyl-[acyl-carrier-protein] C-acyltransferase (decarboxylating) | acetyl-[acyl-carrier protein] + carboxyacetyl-[acyl-carrier protein] <=> acetoacetyl-[acyl-carrier protein] + CO(2) + holo-[acyl-carrier protein] | intracellular | 2.3.1.179, 2.3.1.180, 2.3.1.41, 2.3.1.85, 2.3.1.86 | NAEGRDRAFT_70689 | -
Acetyl-CoA:carbon-dioxide ligase (ADP-forming) | H(+) + malonyl-CoA(5-) + ADP + phosphate <=> acetyl-CoA(4-) + ATP + bicarbonate | intracellular | 6.4.1.2 | NAEGRDRAFT_59984 | -